Pantothenate biosynthesis III

Organism: Solanum lycopersicum
Source: Plant Reactome R-SLY-1119568; GO: pantothenate biosynthetic process (GO:0015940)

Inferred computationally, by protein orthology, from the curated rice pathway; names of forms and residue numbers follow that pathway's proteins.

Part of: Cofactor biosyntheses

Steps:

Step 1: pantoyl lactone+beta-alanine->pantothenate
Reaction: pantoyl lactone + b-Ala -> PanK
Compartment: cytosol
Catalysed by: LOC101260172, pantoate-beta-alanine ligase activity (EC 6.3.2.1)
Where:
  pantoyl lactone = (R)-pantolactone
  b-Ala = beta-alanine zwitterion
  PanK = (R)-pantothenate
Leads on, in another pathway, to: Pantothenate kinase (in Pantothenate and coenzyme A biosynthesis III)

Genes (1): LOC101260172